Minicystis-rosea (paromita98/RECONSTRUCTION-OF-GENOME-SCALE-METABOLIC-MODEL), a genome-scale metabolic model of Minicystis rosea: subsystems with one or two reactions (part 4 of 5)

glycerol degradation III
- H+ + NADH + Propanal ⇌ NAD + Optal in the cytosol. Propane-1,3-diol:NAD+ 1-oxidoreductase (EC 1.1.1.1), encoded by NZ_CP016211_1_3667514_3666414.

quinate degradation II
- NADP + Shikimate ⇌ H+ + NADPH + 3-Dehydroshikimate in the cytosol. Shikimate:NADP+ 3-oxidoreductase (EC 1.1.1.25), no gene assigned.
- 5-Dehydroquinate → H2O + 3-Dehydroshikimate in the cytosol. 3-Dehydroquinate hydro-lyase (EC 4.2.1.10), no gene assigned.

phenylethylamine degradation II
- H2O + NAD + alpha-Tolualdehyde ⇌ H+ + NADH + PACT in the cytosol. Phenylacetaldehyde:NAD+ oxidoreductase (EC 1.2.1.5), encoded by NZ_CP016211_1_13020387_13018873 or NZ_CP016211_1_14442815_14441388 or NZ_CP016211_1_15299171_15297720 or NZ_CP016211_1_15517280_15515829 or NZ_CP016211_1_2927564_2926212 or NZ_CP016211_1_6107717_6108952 or NZ_CP016211_1_6728953_6727523.

styrene degradation
- H2O + NAD + alpha-Tolualdehyde ⇌ H+ + NADH + PACT in the cytosol. Phenylacetaldehyde:NAD+ oxidoreductase (EC 1.2.1.5), encoded by NZ_CP016211_1_13020387_13018873 or NZ_CP016211_1_14442815_14441388 or NZ_CP016211_1_15299171_15297720 or NZ_CP016211_1_15517280_15515829 or NZ_CP016211_1_2927564_2926212 or NZ_CP016211_1_6107717_6108952 or NZ_CP016211_1_6728953_6727523.

phenylethanol degradation
- H2O + NAD + alpha-Tolualdehyde ⇌ H+ + NADH + PACT in the cytosol. Phenylacetaldehyde:NAD+ oxidoreductase (EC 1.2.1.5), encoded by NZ_CP016211_1_13020387_13018873 or NZ_CP016211_1_14442815_14441388 or NZ_CP016211_1_15299171_15297720 or NZ_CP016211_1_15517280_15515829 or NZ_CP016211_1_2927564_2926212 or NZ_CP016211_1_6107717_6108952 or NZ_CP016211_1_6728953_6727523.

phenylacetate degradation II (anaerobic)
- ATP + CoA + PACT → 2 H+ + AMP + PPi + Phenylacetyl-CoA in the cytosol. Phenylacetate:CoA ligase (EC 6.2.1.30, 6.2.1.21), no gene assigned.

penicillin G and penicillin V biosynthesis
- ATP + CoA + PACT → 2 H+ + AMP + PPi + Phenylacetyl-CoA in the cytosol. Phenylacetate:CoA ligase (EC 6.2.1.30, 6.2.1.21), no gene assigned.

glycine betaine biosynthesis III (plants)
- H2O + Betaine aldehyde + NAD → 2 H+ + NADH + BET in the cytosol. p-cumic alcohol:NAD+ oxidoreductase (EC 1.2.1.8), encoded by NZ_CP016211_1_13020387_13018873 or NZ_CP016211_1_14442809_14441385 or NZ_CP016211_1_15299171_15297720 or NZ_CP016211_1_15517280_15515829 or NZ_CP016211_1_2927621_2926167 or NZ_CP016211_1_6107594_6108952 or NZ_CP016211_1_6205706_6207178 or NZ_CP016211_1_6728941_6727532.
- H2O + Betaine aldehyde + NADP ⇌ 2 H+ + NADPH + BET in the cytosol. p-Cumic alcohol:NADP+ oxidoreductase (EC 1.2.1.8), encoded by NZ_CP016211_1_13020387_13018873 or NZ_CP016211_1_14442809_14441385 or NZ_CP016211_1_15299171_15297720 or NZ_CP016211_1_15517280_15515829 or NZ_CP016211_1_2927621_2926167 or NZ_CP016211_1_6107594_6108952 or NZ_CP016211_1_6205706_6207178 or NZ_CP016211_1_6728941_6727532.

glycine betaine biosynthesis II (Gram-positive bacteria)
- H2O + Betaine aldehyde + NAD → 2 H+ + NADH + BET in the cytosol. p-cumic alcohol:NAD+ oxidoreductase (EC 1.2.1.8), encoded by NZ_CP016211_1_13020387_13018873 or NZ_CP016211_1_14442809_14441385 or NZ_CP016211_1_15299171_15297720 or NZ_CP016211_1_15517280_15515829 or NZ_CP016211_1_2927621_2926167 or NZ_CP016211_1_6107594_6108952 or NZ_CP016211_1_6205706_6207178 or NZ_CP016211_1_6728941_6727532.
- H2O + Betaine aldehyde + NADP ⇌ 2 H+ + NADPH + BET in the cytosol. p-Cumic alcohol:NADP+ oxidoreductase (EC 1.2.1.8), encoded by NZ_CP016211_1_13020387_13018873 or NZ_CP016211_1_14442809_14441385 or NZ_CP016211_1_15299171_15297720 or NZ_CP016211_1_15517280_15515829 or NZ_CP016211_1_2927621_2926167 or NZ_CP016211_1_6107594_6108952 or NZ_CP016211_1_6205706_6207178 or NZ_CP016211_1_6728941_6727532.

beta-alanine biosynthesis IV
- H2O + Betaine aldehyde + NAD → 2 H+ + NADH + BET in the cytosol. p-cumic alcohol:NAD+ oxidoreductase (EC 1.2.1.8), encoded by NZ_CP016211_1_13020387_13018873 or NZ_CP016211_1_14442809_14441385 or NZ_CP016211_1_15299171_15297720 or NZ_CP016211_1_15517280_15515829 or NZ_CP016211_1_2927621_2926167 or NZ_CP016211_1_6107594_6108952 or NZ_CP016211_1_6205706_6207178 or NZ_CP016211_1_6728941_6727532.
- H2O + Betaine aldehyde + NADP ⇌ 2 H+ + NADPH + BET in the cytosol. p-Cumic alcohol:NADP+ oxidoreductase (EC 1.2.1.8), encoded by NZ_CP016211_1_13020387_13018873 or NZ_CP016211_1_14442809_14441385 or NZ_CP016211_1_15299171_15297720 or NZ_CP016211_1_15517280_15515829 or NZ_CP016211_1_2927621_2926167 or NZ_CP016211_1_6107594_6108952 or NZ_CP016211_1_6205706_6207178 or NZ_CP016211_1_6728941_6727532.

capsiconiate biosynthesis
- NADP + Coniferol ⇌ H+ + NADPH + Ferulaldehyde in the cytosol. coniferyl alcohol:NADP+ oxidoreductase (EC 1.1.1.195, 1.1.1.194), encoded by NZ_CP016211_1_14746164_14745127 or NZ_CP016211_1_1735023_1736078 or NZ_CP016211_1_7099218_7100222.

gentisate degradation I
- O2 + Gentisate → H+ + Maleylpyruvate in the cytosol. Gentisate:oxygen 1,2-oxidoreductase (decyclizing) (EC 1.13.11.4), no gene assigned.
- Maleylpyruvate ⇌ 3-Fumarylpyruvate in the cytosol. 3-Maleylpyruvate cis-trans-isomerase (EC 5.2.1.2), no gene assigned.

salicylate degradation IV
- O2 + Gentisate → H+ + Maleylpyruvate in the cytosol. Gentisate:oxygen 1,2-oxidoreductase (decyclizing) (EC 1.13.11.4), no gene assigned.

dTDP-D-forosamine biosynthesis
- dTDPglucose → H2O + dTDP-4-oxo-6-deoxy-D-glucose in the cytosol. dTDPglucose 4,6-hydro-lyase (EC 4.2.1.46), encoded by NZ_CP016211_1_10475217_10474174.

dTDP-D-desosamine biosynthesis
- dTDPglucose → H2O + dTDP-4-oxo-6-deoxy-D-glucose in the cytosol. dTDPglucose 4,6-hydro-lyase (EC 4.2.1.46), encoded by NZ_CP016211_1_10475217_10474174.

dTDP-3-acetamido-alpha-D-fucose biosynthesis
- dTDPglucose → H2O + dTDP-4-oxo-6-deoxy-D-glucose in the cytosol. dTDPglucose 4,6-hydro-lyase (EC 4.2.1.46), encoded by NZ_CP016211_1_10475217_10474174.

dTDP-D-olivose, dTDP-D-oliose and dTDP-D-mycarose biosynthesis
- dTDPglucose → H2O + dTDP-4-oxo-6-deoxy-D-glucose in the cytosol. dTDPglucose 4,6-hydro-lyase (EC 4.2.1.46), encoded by NZ_CP016211_1_10475217_10474174.

dTDP-L-olivose biosynthesis
- dTDPglucose → H2O + dTDP-4-oxo-6-deoxy-D-glucose in the cytosol. dTDPglucose 4,6-hydro-lyase (EC 4.2.1.46), encoded by NZ_CP016211_1_10475217_10474174.

dTDP-L-mycarose biosynthesis
- dTDPglucose → H2O + dTDP-4-oxo-6-deoxy-D-glucose in the cytosol. dTDPglucose 4,6-hydro-lyase (EC 4.2.1.46), encoded by NZ_CP016211_1_10475217_10474174.

dTDP-L-megosamine biosynthesis
- dTDPglucose → H2O + dTDP-4-oxo-6-deoxy-D-glucose in the cytosol. dTDPglucose 4,6-hydro-lyase (EC 4.2.1.46), encoded by NZ_CP016211_1_10475217_10474174.

dTDP-4-O-demethyl-beta-L-noviose biosynthesis
- dTDPglucose → H2O + dTDP-4-oxo-6-deoxy-D-glucose in the cytosol. dTDPglucose 4,6-hydro-lyase (EC 4.2.1.46), encoded by NZ_CP016211_1_10475217_10474174.

dTDP-D-beta-fucofuranose biosynthesis
- dTDPglucose → H2O + dTDP-4-oxo-6-deoxy-D-glucose in the cytosol. dTDPglucose 4,6-hydro-lyase (EC 4.2.1.46), encoded by NZ_CP016211_1_10475217_10474174.

dTDP-N-acetylthomosamine biosynthesis
- dTDPglucose → H2O + dTDP-4-oxo-6-deoxy-D-glucose in the cytosol. dTDPglucose 4,6-hydro-lyase (EC 4.2.1.46), encoded by NZ_CP016211_1_10475217_10474174.

dTDP-N-acetylviosamine biosynthesis
- dTDPglucose → H2O + dTDP-4-oxo-6-deoxy-D-glucose in the cytosol. dTDPglucose 4,6-hydro-lyase (EC 4.2.1.46), encoded by NZ_CP016211_1_10475217_10474174.

dTDP-3-acetamido-3,6-dideoxy-alpha-D-glucose biosynthesis
- dTDPglucose → H2O + dTDP-4-oxo-6-deoxy-D-glucose in the cytosol. dTDPglucose 4,6-hydro-lyase (EC 4.2.1.46), encoded by NZ_CP016211_1_10475217_10474174.
- L-Glutamate + dTDP-3-oxo-6-deoxy-D-glucose ⇌ 2-Oxoglutarate + dTDP-3-amino-3,6-dideoxy-D-glucose in the cytosol. dTDP-3-amino-3,6-dideoxy-alpha-D-glucopyranose:2-oxoglutarate aminotransferase (EC 2.6.1.89), encoded by NZ_CP016211_1_8642439_8643437.

dTDP-6-deoxy-alpha-D-allose biosynthesis
- dTDPglucose → H2O + dTDP-4-oxo-6-deoxy-D-glucose in the cytosol. dTDPglucose 4,6-hydro-lyase (EC 4.2.1.46), encoded by NZ_CP016211_1_10475217_10474174.

dTDP-alpha-D-mycaminose biosynthesis
- dTDPglucose → H2O + dTDP-4-oxo-6-deoxy-D-glucose in the cytosol. dTDPglucose 4,6-hydro-lyase (EC 4.2.1.46), encoded by NZ_CP016211_1_10475217_10474174.
- L-Glutamate + dTDP-3-oxo-6-deoxy-D-glucose ⇌ 2-Oxoglutarate + dTDP-3-amino-3,6-dideoxy-D-glucose in the cytosol. dTDP-3-amino-3,6-dideoxy-alpha-D-glucopyranose:2-oxoglutarate aminotransferase (EC 2.6.1.89), encoded by NZ_CP016211_1_8642439_8643437.

dTDP-beta-L-4-epi-vancosamine biosynthesis
- dTDPglucose → H2O + dTDP-4-oxo-6-deoxy-D-glucose in the cytosol. dTDPglucose 4,6-hydro-lyase (EC 4.2.1.46), encoded by NZ_CP016211_1_10475217_10474174.

dTDP-beta-L-digitoxose biosynthesis
- dTDPglucose → H2O + dTDP-4-oxo-6-deoxy-D-glucose in the cytosol. dTDPglucose 4,6-hydro-lyase (EC 4.2.1.46), encoded by NZ_CP016211_1_10475217_10474174.

dTDP-D-ravidosamine and dTDP-4-acetyl-D-ravidosamine biosynthesis
- dTDPglucose → H2O + dTDP-4-oxo-6-deoxy-D-glucose in the cytosol. dTDPglucose 4,6-hydro-lyase (EC 4.2.1.46), encoded by NZ_CP016211_1_10475217_10474174.

dTDP-L-daunosamine biosynthesis
- dTDPglucose → H2O + dTDP-4-oxo-6-deoxy-D-glucose in the cytosol. dTDPglucose 4,6-hydro-lyase (EC 4.2.1.46), encoded by NZ_CP016211_1_10475217_10474174.

dTDP-sibirosamine biosynthesis
- dTDPglucose → H2O + dTDP-4-oxo-6-deoxy-D-glucose in the cytosol. dTDPglucose 4,6-hydro-lyase (EC 4.2.1.46), encoded by NZ_CP016211_1_10475217_10474174.

phenylmercury acetate degradation
- H+ + NADPH + Hg2+ → NADP + Hg in the cytosol. Hg:NADP+ oxidoreductase (EC 1.16.1.1), encoded by NZ_CP016211_1_13415665_13414400 or NZ_CP016211_1_664887_666254.

L-ascorbate biosynthesis III
- H+ + FAD + Sorbitol → FADH2 + L-Sorbose in the cytosol. D-Sorbitol:(acceptor) 1-oxidoreductase (EC 1.1.99.21), no gene assigned.

2-keto-L-gulonate biosynthesis
- H+ + FAD + Sorbitol → FADH2 + L-Sorbose in the cytosol. D-Sorbitol:(acceptor) 1-oxidoreductase (EC 1.1.99.21), no gene assigned.

D-galactose degradation II
- H2O + L-Gulonolactone ⇌ H+ + Gulonate in the cytosol. L-Gulono-1,4-lactone lactonohydrolase (EC 3.1.1.17), no gene assigned.

naphthalene degradation (aerobic)
- H2O + NAD + Salicylaldehyde ⇌ 2 H+ + NADH + SALC in the cytosol. salicylaldehyde:NAD+ oxidoreductase (EC 1.2.1.65), encoded by NZ_CP016211_1_6728941_6727532.

carbaryl degradation
- H2O + NAD + Salicylaldehyde ⇌ 2 H+ + NADH + SALC in the cytosol. salicylaldehyde:NAD+ oxidoreductase (EC 1.2.1.65), encoded by NZ_CP016211_1_6728941_6727532.

(R,R)-butanediol degradation
- NAD + BDOH ⇌ H+ + NADH + ACTN in the cytosol. (R,R)-Butane-2,3-diol:NAD+ oxidoreductase (EC 1.1.1.4, 1.1.1.74), no gene assigned.

(R,R)-butanediol biosynthesis
- NAD + BDOH ⇌ H+ + NADH + ACTN in the cytosol. (R,R)-Butane-2,3-diol:NAD+ oxidoreductase (EC 1.1.1.4, 1.1.1.74), no gene assigned.

5-hydroxymethylfurfural degradation
- ATP + CoA + 2-Furoate → AMP + PPi + 2-Furoyl-CoA in the cytosol. 2-Furoate:CoA ligase (AMP-forming) (EC 6.2.1.31), no gene assigned.

furfural degradation
- ATP + CoA + 2-Furoate → AMP + PPi + 2-Furoyl-CoA in the cytosol. 2-Furoate:CoA ligase (AMP-forming) (EC 6.2.1.31), no gene assigned.

gallate biosynthesis
- 5-Dehydroquinate → H2O + 3-Dehydroshikimate in the cytosol. 3-Dehydroquinate hydro-lyase (EC 4.2.1.10), no gene assigned.

quinate degradation I
- 5-Dehydroquinate → H2O + 3-Dehydroshikimate in the cytosol. 3-Dehydroquinate hydro-lyase (EC 4.2.1.10), no gene assigned.

biotin biosynthesis from 8-amino-7-oxononanoate II
- CO2 + ATP + 7-8-Diaminononanoate → 3 H+ + ADP + Phosphate + Dethiobiotin in the cytosol. 7,8-Diaminononanoate:carbon-dioxide cyclo-ligase (EC 6.3.3.3), no gene assigned.
- 2 S-Adenosyl-L-methionine + S + Dethiobiotin + 2 Reducedferredoxin → 2 L-Methionine + BIOT + 2 Oxidizedferredoxin + 2 5'-Deoxyadenosine in the cytosol. Dethiobiotin:sulfur sulfurtransferase (EC 2.8.1.6), encoded by NZ_CP016211_1_2793945_2794874.

biotin biosynthesis from 8-amino-7-oxononanoate III
- CO2 + ATP + 7-8-Diaminononanoate → 3 H+ + ADP + Phosphate + Dethiobiotin in the cytosol. 7,8-Diaminononanoate:carbon-dioxide cyclo-ligase (EC 6.3.3.3), no gene assigned.
- 2 S-Adenosyl-L-methionine + S + Dethiobiotin + 2 Reducedferredoxin → 2 L-Methionine + BIOT + 2 Oxidizedferredoxin + 2 5'-Deoxyadenosine in the cytosol. Dethiobiotin:sulfur sulfurtransferase (EC 2.8.1.6), encoded by NZ_CP016211_1_2793945_2794874.

heme b biosynthesis II (oxygen-independent)
- 4 H+ + UroporphyrinogenIII → 4 CO2 + CoproporphyrinogenIII in the cytosol. Uroporphyrinogen-III carboxy-lyase (EC 4.1.1.37), encoded by NZ_CP016211_1_10454961_10455983.
- 4 H+ + UroporphyrinogenI → 4 CO2 + CoproporphyrinogenI in the cytosol. Uroporphyrinogen I carboxy-lyase (EC 4.1.1.37), encoded by NZ_CP016211_1_10454961_10455983.

3,8-divinyl-chlorophyllide a biosynthesis II (anaerobic)
- 4 H+ + UroporphyrinogenIII → 4 CO2 + CoproporphyrinogenIII in the cytosol. Uroporphyrinogen-III carboxy-lyase (EC 4.1.1.37), encoded by NZ_CP016211_1_10454961_10455983.
- 4 H+ + UroporphyrinogenI → 4 CO2 + CoproporphyrinogenI in the cytosol. Uroporphyrinogen I carboxy-lyase (EC 4.1.1.37), encoded by NZ_CP016211_1_10454961_10455983.

heme b biosynthesis IV (Gram-positive bacteria)
- 4 H+ + UroporphyrinogenIII → 4 CO2 + CoproporphyrinogenIII in the cytosol. Uroporphyrinogen-III carboxy-lyase (EC 4.1.1.37), encoded by NZ_CP016211_1_10454961_10455983.
- 4 H+ + UroporphyrinogenI → 4 CO2 + CoproporphyrinogenI in the cytosol. Uroporphyrinogen I carboxy-lyase (EC 4.1.1.37), encoded by NZ_CP016211_1_10454961_10455983.

lanosterol biosynthesis
- Squalene 2,3-oxide → Lanosterol in the cytosol. (S)-2,3-Epoxysqualene mutase (cyclizing, lanosterol-forming) (EC 5.4.99.7), encoded by NZ_CP016211_1_1006093_1006965.

8-amino-7-oxononanoate biosynthesis III
- H+ + L-Alanine + Pimeloyl-CoA → CO2 + CoA + 8-Amino-7-oxononanoate in the cytosol. 6-Carboxyhexanoyl-CoA:L-alanine C-carboxyhexanoyltransferase (decarboxylating) (EC 2.3.1.47), encoded by NZ_CP016211_1_10564259_10565338 or NZ_CP016211_1_6216161_6215067 or NZ_CP016211_1_9477640_9476519.

8-amino-7-oxononanoate biosynthesis II
- H+ + L-Alanine + Pimeloyl-CoA → CO2 + CoA + 8-Amino-7-oxononanoate in the cytosol. 6-Carboxyhexanoyl-CoA:L-alanine C-carboxyhexanoyltransferase (decarboxylating) (EC 2.3.1.47), encoded by NZ_CP016211_1_10564259_10565338 or NZ_CP016211_1_6216161_6215067 or NZ_CP016211_1_9477640_9476519.

thiamine diphosphate biosynthesis III (Staphylococcus)
- 4-Methyl-5--2-phosphoethyl-thiazole + 4-Amino-2-methyl-5-diphosphomethylpyrimidine → PPi + Thiamine phosphate in the cytosol. 2-methyl-4-amino-5-hydroxymethylpyrimidine-diphosphate:4-methyl-5-(2-phosphoethyl)-thiazole 2-methyl-4-aminopyridine-5-methenyltransferase (EC 2.5.1.3), no gene assigned.
- H+ + 4-Amino-2-methyl-5-diphosphomethylpyrimidine + 2-(2-Carboxy-4-methylthiazol-5-yl)ethyl phosphate → CO2 + PPi + Thiamine phosphate in the cytosol. thiamine-phosphate diphosphorylase (EC 2.5.1.3), no gene assigned.

thiamine diphosphate biosynthesis IV (eukaryotes)
- 4-Methyl-5--2-phosphoethyl-thiazole + 4-Amino-2-methyl-5-diphosphomethylpyrimidine → PPi + Thiamine phosphate in the cytosol. 2-methyl-4-amino-5-hydroxymethylpyrimidine-diphosphate:4-methyl-5-(2-phosphoethyl)-thiazole 2-methyl-4-aminopyridine-5-methenyltransferase (EC 2.5.1.3), no gene assigned.
- H+ + 4-Amino-2-methyl-5-diphosphomethylpyrimidine + 2-(2-Carboxy-4-methylthiazol-5-yl)ethyl phosphate → CO2 + PPi + Thiamine phosphate in the cytosol. thiamine-phosphate diphosphorylase (EC 2.5.1.3), no gene assigned.

fructose degradation
- ATP + D-Tagatose 6-phosphate → H+ + ADP + D-Tagatose 1,6-biphosphate in the cytosol. ATP:D-tagatose-6-phosphate 1-phosphotransferase (EC 2.7.1.11), encoded by NZ_CP016211_1_8790192_8789083.

indolmycin biosynthesis
- L-Glutamate5-semialdehyde → H+ + H2O + 1-Pyrroline-5-carboxylate in the cytosol. L-glutamate 5-semialdehyde dehydratase (spontaneous), no gene assigned.

nylon-6 oligomer degradation
- H2O + 1,8-Diazacyclotetradecane-2,9-dione ⇌ N-(6-Aminohexanoyl)-6-aminohexanoate in the cytosol. 1,8-Diazacyclotetradecane-2,9-dione lactamhydrolase (EC 3.5.2.12), encoded by NZ_CP016211_1_13134193_13132790 or NZ_CP016211_1_14697283_14695805.
- H2O + NADP + 6-Oxohexanoate ⇌ 2 H+ + NADPH + Adipate in the cytosol. 6-Oxohexanoate:NADP oxidoreductase (EC 1.2.1.4), encoded by NZ_CP016211_1_13020387_13018873 or NZ_CP016211_1_14442872_14441367 or NZ_CP016211_1_6728941_6727532.

hydroxymethylpyrimidine salvage
- ATP + Toxopyrimidine → H+ + ADP + 4-Amino-5-phosphomethyl-2-methylpyrimidine in the cytosol. ATP:4-amino-5-hydroxymethyl-2-methylpyrimidine 5-phosphotransferase (EC 2.7.1.49), no gene assigned.
- H+ + ATP + 4-Amino-5-phosphomethyl-2-methylpyrimidine ⇌ ADP + 4-Amino-2-methyl-5-diphosphomethylpyrimidine in the cytosol. ATP:4-amino-2-methyl-5-phosphomethylpyrimidine phosphotransferase (EC 2.7.4.7), no gene assigned.

6-hydroxymethyl-dihydropterin diphosphate biosynthesis II (Methanocaldococcus)
- Dihydroneopterin → Glycolaldehyde + 6-hydroxymethyl dihydropterin in the cytosol. 2-amino-4-hydroxy-6-(D-erythro-1,2,3-trihydroxypropyl)-7,8-dihydropteridine glycolaldehyde-lyase (EC 4.1.2.25), no gene assigned.

quercetin sulfate biosynthesis
- S-Adenosyl-L-methionine + Luteolin ⇌ H+ + S-Adenosyl-homocysteine + Chrysoeriol in the cytosol. S-Adenosyl-L-methionine:5,7,3',4'-tetrahydroxyflavone 3'-O-methyltransferase (EC 2.1.1.42), no gene assigned.

chrysoeriol biosynthesis
- S-Adenosyl-L-methionine + Luteolin ⇌ H+ + S-Adenosyl-homocysteine + Chrysoeriol in the cytosol. S-Adenosyl-L-methionine:5,7,3',4'-tetrahydroxyflavone 3'-O-methyltransferase (EC 2.1.1.42), no gene assigned.

L-selenocysteine biosynthesis II (archaea and eukaryotes)
- H2O + ATP + Selenide ⇌ 2 H+ + Phosphate + AMP + Selenophosphate in the cytosol. ATP:selenide, water phosphotransferase (EC 2.7.9.3), encoded by NZ_CP016211_1_1301177_1300143.
- ATP + L-Serine + tRNA(Ser) ⇌ 2 H+ + AMP + PPi + L-Seryl-tRNA(Ser) in the cytosol. L-Serine:tRNA(Ser) ligase (AMP-forming) (EC 6.1.1.11), encoded by NZ_CP016211_1_10198783_10197500.

coumarin metabolism (to melilotic acid)
- H2O + Dihydrocoumarin → H+ + Melilotate in the cytosol. Dihydrocoumarin lactonohydrolase (EC 3.1.1.35), encoded by NZ_CP016211_1_3790859_3791674 or NZ_CP016211_1_9394138_9394950.

berberine biosynthesis
- O2 + (+)-Reticuline → H2O2 + (S)-Scoulerine in the cytosol. (S)-Reticuline:oxygen oxidoreductase (methylene-bridge-forming) (EC 1.21.3.3, 1.5.3.9), no gene assigned.

sanguinarine and macarpine biosynthesis
- O2 + (+)-Reticuline → H2O2 + (S)-Scoulerine in the cytosol. (S)-Reticuline:oxygen oxidoreductase (methylene-bridge-forming) (EC 1.21.3.3, 1.5.3.9), no gene assigned.

palmatine biosynthesis
- O2 + (+)-Reticuline → H2O2 + (S)-Scoulerine in the cytosol. (S)-Reticuline:oxygen oxidoreductase (methylene-bridge-forming) (EC 1.21.3.3, 1.5.3.9), no gene assigned.

dehydroscoulerine biosynthesis
- O2 + (+)-Reticuline → H2O2 + (S)-Scoulerine in the cytosol. (S)-Reticuline:oxygen oxidoreductase (methylene-bridge-forming) (EC 1.21.3.3, 1.5.3.9), no gene assigned.

noscapine biosynthesis
- O2 + (+)-Reticuline → H2O2 + (S)-Scoulerine in the cytosol. (S)-Reticuline:oxygen oxidoreductase (methylene-bridge-forming) (EC 1.21.3.3, 1.5.3.9), no gene assigned.

chelerythrine biosynthesis
- O2 + (+)-Reticuline → H2O2 + (S)-Scoulerine in the cytosol. (S)-Reticuline:oxygen oxidoreductase (methylene-bridge-forming) (EC 1.21.3.3, 1.5.3.9), no gene assigned.

coptisine biosynthesis
- O2 + (+)-Reticuline → H2O2 + (S)-Scoulerine in the cytosol. (S)-Reticuline:oxygen oxidoreductase (methylene-bridge-forming) (EC 1.21.3.3, 1.5.3.9), no gene assigned.

epiberberine biosynthesis
- O2 + (+)-Reticuline → H2O2 + (S)-Scoulerine in the cytosol. (S)-Reticuline:oxygen oxidoreductase (methylene-bridge-forming) (EC 1.21.3.3, 1.5.3.9), no gene assigned.

5-nitroanthranilate degradation
- Maleylpyruvate ⇌ 3-Fumarylpyruvate in the cytosol. 3-Maleylpyruvate cis-trans-isomerase (EC 5.2.1.2), no gene assigned.

limonene degradation III (to perillate)
- NAD + Perillyl alcohol ⇌ H+ + NADH + Perillaldehyde in the cytosol. Perillyl-alcohol:NAD+ oxidoreductase (EC 1.1.1.144), encoded by NZ_CP016211_1_13302385_13303479.

2-hydroxybiphenyl degradation
- H+ + O2 + NADH + 2-Biphenylol → H2O + NAD + 3-Phenylcatechol in the cytosol. 2-hydroxybiphenyl,NADH:oxygen oxidoreductase (3-hydroxylating) (EC 1.14.13.44), encoded by NZ_CP016211_1_7886129_7887727.

2,4-dichlorophenoxyacetate degradation
- H+ + O2 + NADPH + 2,4-Dichlorophenol → H2O + NADP + 3,5-Dichlorocatechol in the cytosol. 2,4-dichlorophenol,NADPH:oxygen oxidoreductase(6-hydroxylating) (EC 1.14.13.20), encoded by NZ_CP016211_1_7886129_7887727.
- H+ + O2 + NADPH + p-Chlorophenol → H2O + NADP + 4-Chlorocatechol in the cytosol. 4-chlorophenol,NADPH:oxygen oxidoreductase (6-hydroxylating) (EC 1.14.13.20), encoded by NZ_CP016211_1_7886129_7887727.

4-chloro-2-methylphenoxyacetate degradation
- H+ + O2 + NADPH + 2,4-Dichlorophenol → H2O + NADP + 3,5-Dichlorocatechol in the cytosol. 2,4-dichlorophenol,NADPH:oxygen oxidoreductase(6-hydroxylating) (EC 1.14.13.20), encoded by NZ_CP016211_1_7886129_7887727.
- H+ + O2 + NADPH + p-Chlorophenol → H2O + NADP + 4-Chlorocatechol in the cytosol. 4-chlorophenol,NADPH:oxygen oxidoreductase (6-hydroxylating) (EC 1.14.13.20), encoded by NZ_CP016211_1_7886129_7887727.

tetracycline and oxytetracycline biosynthesis
- H+ + O2 + NADPH + Anhydrotetracycline → H2O + NADP + 12-Dehydrotetracycline in the cytosol. anhydrotetracycline,NADPH:oxygen oxidoreductase (6-hydroxylating) (EC 1.14.13.38), encoded by NZ_CP016211_1_11060145_11058712 or NZ_CP016211_1_1454884_1456296 or NZ_CP016211_1_14758821_14760266.
- H+ + O2 + NADPH + Anhydro-7-chlorotetracycline → H2O + NADP + 5a,11a-Dehydro-7-chlorotetracycline in the cytosol. anhydrochlortetracycline,NADPH:oxygen oxidoreductase (6-hydroxylating) (EC 1.14.13.38), encoded by NZ_CP016211_1_11060145_11058712 or NZ_CP016211_1_1454884_1456296 or NZ_CP016211_1_14758821_14760266.

mimosine biosynthesis
- O-Acetyl-L-serine + 3,4-Dihydroxypyridine ⇌ 2 H+ + Acetate + 3-(3,4-Dihydroxypyridin-1-yl)-L-alanine in the cytosol. O3-Acetyl-L-serine acetate-lyase (adding 3,4-dihydroxypyridin-1-yl) (EC 2.5.1.52), no gene assigned.

2-aminoethylphosphonate degradation II
- Pyruvate + Ciliatine ⇌ L-Alanine + Phosphonoacetaldehyde in the cytosol. (2-Aminoethyl)phosphonate:pyruvate aminotransferase (EC 2.6.1.37), no gene assigned.

L-arginine degradation II (AST pathway)
- 2-Oxoglutarate + N2-Succinyl-L-ornithine ⇌ L-Glutamate + N-Succinyl-L-glutamate 5-semialdehyde in the cytosol. N2-succinyl-L-ornithine:2-oxoglutarate 5-aminotransferase (EC 2.6.1.81), encoded by NZ_CP016211_1_9713560_9714822.

CDP-tyvelose biosynthesis
- CDPparatose ⇌ CDPtyvelose in the cytosol. CDP-3,6-dideoxy-D-glucose 2-epimerase (EC 5.1.3.10), encoded by NZ_CP016211_1_6763736_6762738.

CMP-N-acetylneuraminate biosynthesis I (eukaryotes)
- H+ + H2O + Phosphoenolpyruvate + N-Acetylmannosamine 6-phosphate → Phosphate + N-Acetylneuraminate 9-phosphate in the cytosol. phosphoenolpyruvate:N-acetyl-D-mannosamine-6-phosphate C-(1-carboxyvinyl)transferase (phosphate-hydrolysing, 2-carboxy-2-oxoethyl-forming) (EC 2.5.1.57, 4.1.3.20), encoded by NZ_CP016211_1_9804537_9803026.
- H2O + Phosphoenolpyruvate + N-Acyl-D-mannosamine 6-phosphate → Phosphate + N-Acylneuraminate 9-phosphate in the cytosol. phosphoenolpyruvate:N-acyl-D-mannosamine-6-phosphate C-(1-carboxyvinyl)transferase (phosphate-hydrolysing, 2-carboxy-2-oxoethyl-forming) (EC 2.5.1.57, 4.1.3.20), encoded by NZ_CP016211_1_9631523_9632365.

ergothioneine biosynthesis II (fungi)
- H+ + S-Adenosyl-homocysteine + Hercynine → S-Adenosyl-L-methionine + Nalpha,Nalpha-Dimethyl-L-histidine in the cytosol. S-Adenosyl-L-methionine:Nalpha,Nalpha-dimethyl-L-histidine Nalpha-methyltransferase (EC 2.1.1.44), encoded by NZ_CP016211_1_8884527_8883643.
- 3 S-Adenosyl-L-methionine + L-Histidine ⇌ 3 H+ + 3 S-Adenosyl-homocysteine + Hercynine in the cytosol. S-adenosyl-L-methionine:L-histidine Nalpha-methyltransferase (EC 2.1.1.44), encoded by NZ_CP016211_1_8884527_8883643.

isopenicillin N biosynthesis
- H2O + 3 ATP + L-Cysteine + L-Valine + L-2-Aminoadipate → 6 H+ + 3 AMP + 3 PPi + ACV in the cytosol. L-2-aminohexanedioate:L-cysteine:L-valine ligase (AMP-forming, valine-inverting) (EC 6.3.2.26), encoded by NZ_CP016211_1_11091809_11083209 or NZ_CP016211_1_3333919_3324467 or NZ_CP016211_1_3345073_3335465 or NZ_CP016211_1_3351397_3342668 or NZ_CP016211_1_947644_956430 or NZ_CP016211_1_953968_962919 or NZ_CP016211_1_960265_968565.
- O2 + ACV → 2 H2O + Isopenicillin N in the cytosol. rxn03327 (EC 1.21.3.1), no gene assigned.

proline to cytochrome bo oxidase electron transfer
- 2 H+ + NADH + 4-Hydroxy-L-glutamate ⇌ H2O + NAD + L-4-Hydroxyglutamatesemialdehyde in the cytosol. L-erythro-4-Hydroxyglutamate:NAD+ oxidoreductase (EC 1.2.1.88, 1.5.1.12), encoded by NZ_CP016211_1_4796841_4798304.
- L-Proline + Ubiquinone-8 → H+ + 1-Pyrroline-5-carboxylate + Ubiquinol-8 in the cytosol. proline oxidase (EC 1.5.1.2), no gene assigned.

(5R)-carbapenem carboxylate biosynthesis
- 2 H+ + NADH + 4-Hydroxy-L-glutamate ⇌ H2O + NAD + L-4-Hydroxyglutamatesemialdehyde in the cytosol. L-erythro-4-Hydroxyglutamate:NAD+ oxidoreductase (EC 1.2.1.88, 1.5.1.12), encoded by NZ_CP016211_1_4796841_4798304.
- L-Proline + Ubiquinone-8 → H+ + 1-Pyrroline-5-carboxylate + Ubiquinol-8 in the cytosol. proline oxidase (EC 1.5.1.2), no gene assigned.

cephamycin C biosynthesis
- Carbamoylphosphate + Deacetylcephalosporin C ⇌ Phosphate + O-Carbamoyl-deacetylcephalosporin C in the cytosol. rxn03545 (EC 2.1.3.7), encoded by NZ_CP016211_1_13682290_13680989 or NZ_CP016211_1_3190514_3192301 or NZ_CP016211_1_8310890_8312584 or NZ_CP016211_1_8563685_8561958 or NZ_CP016211_1_8928739_8930496.
- Carbamoylphosphate + 3-Hydroxymethyl ceph-3-em-4-carboxylate ⇌ Phosphate + 3-Carbamoyloxymethylcephem in the cytosol. Carbamoyl-phosphate:3-hydroxymethylceph-3-em-4-carboxylate carbamoyltransferase (EC 2.1.3.7), encoded by NZ_CP016211_1_13682290_13680989 or NZ_CP016211_1_3190514_3192301 or NZ_CP016211_1_8310890_8312584 or NZ_CP016211_1_8563685_8561958 or NZ_CP016211_1_8928739_8930496.

4-toluenesulfonate degradation I
- NAD + 4-Sulfobenzyl alcohol ⇌ H+ + NADH + 4-Sulfobenzaldehyde in the cytosol. 4-(hydroxymethyl)benzenesulfonate:NAD+ oxidoreductase (EC 1.1.1.257), encoded by NZ_CP016211_1_14442815_14441388 or NZ_CP016211_1_6728941_6727532.

benzoyl-CoA degradation II (anaerobic)
- NAD + 3-Hydroxypimelyl-CoA ⇌ H+ + NADH + 3-Ketopimelyl-CoA in the cytosol. 3-hydroxypimeloyl-CoA:NAD+ oxidoreductase (EC 1.1.1.259), no gene assigned.

benzoyl-CoA degradation III (anaerobic)
- NAD + 3-Hydroxypimelyl-CoA ⇌ H+ + NADH + 3-Ketopimelyl-CoA in the cytosol. 3-hydroxypimeloyl-CoA:NAD+ oxidoreductase (EC 1.1.1.259), no gene assigned.
- NADH + 6-Carboxyhex-2-enoyl-CoA → NAD + Pimeloyl-CoA in the cytosol. pimeloyl-CoA:NAD+ oxidoreductase (EC 1.3.1.62), encoded by NZ_CP016211_1_11997884_11996709.

4-aminobenzoate biosynthesis II
- ADC → Pyruvate + H+ + ABEE in the cytosol. 4-amino-4-deoxychorismate pyruvate-lyase (EC 4.1.3.38), no gene assigned.

L-sorbose degradation
- NAD + Sorbitol 6-phosphate ⇌ H+ + NADH + D-fructose-6-phosphate in the cytosol. D-sorbitol-6-phosphate:NAD 2-oxidoreductase (EC 1.1.1.140), no gene assigned.
- NAD + D-mannitol-1-phosphate ⇌ H+ + NADH + 6-O-phosphonato-beta-D-fructofuranose in the cytosol. D-Mannitol-1-phosphate:NAD+ 5-oxidoreductase (EC 1.1.1.140), no gene assigned.

D-sorbitol degradation II
- NAD + Sorbitol 6-phosphate ⇌ H+ + NADH + D-fructose-6-phosphate in the cytosol. D-sorbitol-6-phosphate:NAD 2-oxidoreductase (EC 1.1.1.140), no gene assigned.
- NAD + D-mannitol-1-phosphate ⇌ H+ + NADH + 6-O-phosphonato-beta-D-fructofuranose in the cytosol. D-Mannitol-1-phosphate:NAD+ 5-oxidoreductase (EC 1.1.1.140), no gene assigned.

D-galactarate degradation I
- D-Mucic acid → H2O + 5-Dehydro-4-deoxy-D-glucarate in the cytosol. galactarate hydro-lyase (5-dehydro-4-deoxy-D-glucarate-forming) (EC 4.2.1.42), no gene assigned.

chlorophyll a degradation III
- H2O + Chlorophyll a ⇌ 2 H+ + Phytol + Chlorophyllide in the cytosol. chlorophyll chlorophyllidohydrolase (EC 3.1.1.14), encoded by NZ_CP016211_1_1851941_1852804.
- H2O + Chlorophyll b ⇌ Phytol + Chlorophyllide b in the cytosol. chlorophyll chlorophyllidohydrolase (EC 3.1.1.14), encoded by NZ_CP016211_1_1851941_1852804.

taurine degradation I
- Pyruvate + Taurine ⇌ L-Alanine + Sulfoacetaldehyde in the cytosol. taurine:pyruvate aminotransferase (EC 2.6.1.77), encoded by NZ_CP016211_1_12105405_12104086.

arsenite methylation (bacterial)
- S-Adenosyl-L-methionine + Arsenite ⇌ H+ + S-Adenosyl-homocysteine + Methylarsonate in the cytosol. S-adenosyl-L-methionine:arsenite As-methyltransferase (EC 2.1.1.137, 2.1.1.138), encoded by NZ_CP016211_1_9098149_9097436.
- S-Adenosyl-L-methionine + Methylarsonite ⇌ 2 H+ + S-Adenosyl-homocysteine + Cacodylate in the cytosol. S-adenosyl-L-methionine:methylarsonite As-methyltransferase (EC 2.1.1.137, 2.1.1.138), encoded by NZ_CP016211_1_9098149_9097436.

coenzyme M biosynthesis I
- H+ + 3-Sulfopyruvate → CO2 + Sulfoacetaldehyde in the cytosol. sulfopyruvate carboxy-lyase (EC 4.1.1.79), no gene assigned.

taxol biosynthesis
- H+ + O2 + NADPH + Taxa-4(20),11(12)-dien-5alpha-ol → H2O + NADP + Taxa-4(20),11(12)-dien-5alpha,13alpha-diol in the cytosol. Taxa-4(20),11-dien-5alpha-ol,NADPH:oxygen oxidoreductase (13alpha-hyroxylating) (EC 1.14.14.106, 1.14.13.77), encoded by NZ_CP016211_1_5737187_5735886.

narbomycin, pikromycin and novapikromycin biosynthesis
- dTDP-D-desosamine + 10-Deoxymethynolide ⇌ dTDP + YC-17 in the cytosol. dTDP-3-dimethylamino-3,4,6-trideoxy-alpha-D-glucopyranose:10-deoxymethynolide 3-dimethylamino-4,6-dideoxy-alpha-D-glucosyltransferase (EC 2.4.1.277), no gene assigned.
- dTDP-D-desosamine + Narbonolide ⇌ dTDP + Narbomycin in the cytosol. dTDP-3-dimethylamino-3,4,6-trideoxy-alpha-D-glucopyranose:narbonolide 3-dimethylamino-4,6-dideoxy-alpha-D-glucosyltransferase (EC 2.4.1.277), no gene assigned.

methymycin, neomethymycin and novamethymycin biosynthesis
- dTDP-D-desosamine + 10-Deoxymethynolide ⇌ dTDP + YC-17 in the cytosol. dTDP-3-dimethylamino-3,4,6-trideoxy-alpha-D-glucopyranose:10-deoxymethynolide 3-dimethylamino-4,6-dideoxy-alpha-D-glucosyltransferase (EC 2.4.1.277), no gene assigned.
- dTDP-D-desosamine + Narbonolide ⇌ dTDP + Narbomycin in the cytosol. dTDP-3-dimethylamino-3,4,6-trideoxy-alpha-D-glucopyranose:narbonolide 3-dimethylamino-4,6-dideoxy-alpha-D-glucosyltransferase (EC 2.4.1.277), no gene assigned.

urate conversion to allantoin I
- H2O + 5-Hydroxyisourate → H+ + 5-Hydroxy-2-oxo-4-ureido-2,5-dihydro-1H-imidazole-5-carboxylate in the cytosol. 5-Hydroxyisourate amidohydrolase (EC 3.5.2.17), no gene assigned.

urate conversion to allantoin II
- H+ + O2 + NADH + Urate → H2O + NAD + 5-Hydroxyisourate in the cytosol. urate,NADH:oxygen oxidoreductase (5-hydroxyisourate forming) (EC 1.14.13.113), no gene assigned.
- H2O + 5-Hydroxyisourate → H+ + 5-Hydroxy-2-oxo-4-ureido-2,5-dihydro-1H-imidazole-5-carboxylate in the cytosol. 5-Hydroxyisourate amidohydrolase (EC 3.5.2.17), no gene assigned.

urate conversion to allantoin III
- H2O + 5-Hydroxyisourate → H+ + 5-Hydroxy-2-oxo-4-ureido-2,5-dihydro-1H-imidazole-5-carboxylate in the cytosol. 5-Hydroxyisourate amidohydrolase (EC 3.5.2.17), no gene assigned.